Organism: Solanum lycopersicum
Source: MapMan bin assignment (MapMan store resource 539)

Genes assigned to this bin (1):
- LOC101055537 (Hop-interacting protein THI138)

MapMan bin: Cell division > plastid division > plastidic peptidoglycan system > UDP-N-acetylmuramic acid pentapeptide formation > enzyme MurE
Identifier: 13.5.5.2.3
Parent bin: Cell division > plastid division > plastidic peptidoglycan system > UDP-N-acetylmuramic acid pentapeptide formation
